# Tbrg1
Organism: Rattus norvegicus (translated from human by orthology)
Evidence: text mining, prediction, high-throughput screens or automatic expansion of pathway diagrams; not curated as such by hand
Identifier: Q5PQK8
Protein name: Transforming growth factor beta regulator 1

Text-mined or predicted regulation:
Transcription factors without a cited paper, each regulates transcription of Tbrg1: Ets1, Fos, Foxa1 [PAZAR, DoRothEA confidence D]